Organism: Oryza punctata

Inferred computationally, by protein orthology, from the curated rice pathway; names of forms and residue numbers follow that pathway's proteins.

Steps (the source gives no order):

Step 1. Ubiquitination and degradation of cis-trans OsIAA11 conformer
Inputs: TIR1:IAA:cis-trans OsIAA11
Takes place in: nucleoplasm
Where:
  TIR1:IAA:cis-trans OsIAA11 = complex of OPUNC05G03280, Ghost homologue of OsIAA11, IAA
  IAA = indole-3-acetic acid

Step 2. Interaction of CYP2 with ZFP
Equation: OPUNC02G01080 + OPUNC01G09450 → ZFP:CYP2
Takes place in: nucleoplasm
Where:
  ZFP:CYP2 = complex of OPUNC02G01080, OPUNC01G09450

Step 3. Interaction of CYP2 with IAA13
Equation: OPUNC02G01080 + OPUNC03G30900 → CYP2:IAA13
Takes place in: nucleoplasm
Where:
  CYP2:IAA13 = complex of OPUNC02G01080, OPUNC03G30900

Members (4): OPUNC01G09450, OPUNC02G01080, OPUNC03G30900, OPUNC05G03280

These steps make up the pathway: Lateral root initiation
Plant Reactome R-OPU-9030557; GO: lateral root development (GO:0048527)

Part of: Lateral root development